Threonine and Lysine Metabolism in Marinospirillum insulare DSM 21763
Subsystem of EMBL GEMs Marinospirillum insulare DSM 21763, a genome-scale metabolic model of Marinospirillum insulare DSM 21763. It holds 8 reactions and 8 genes.
The model file names no subsystems; reactions are grouped by the subsystem or pathway that their identifiers have in BiGG, VMH, KEGG or MetaCyc, so a group may be only a fragment of its pathway.

1. Aspartate-semialdehyde dehydrogenase, EC 1.2.1.11
   L-Aspartate 4-semialdehyde + NADP+ + Phosphate ⇌ 4-Phospho-L-aspartate + H+ + NADPH  (cytosol)
   Genes: WP_027851296.1

2. Aspartate kinase, EC 2.7.2.4
   L-Aspartate + ATP ⇌ 4-Phospho-L-aspartate + ADP  (cytosol)
   Genes: WP_027850174.1

3. L-allo-threonine dehydrogenase, EC 1.1.1.381
   L-Allo-threonine + NADP+ ⇌ L-2-Amino-3-oxobutanoate + H+ + NADPH  (cytosol)
   Genes: WP_036239924.1

4. Diaminopimelate epimerase, EC 5.1.1.7
   LL-2,6-Diaminoheptanedioate ⇌ Meso-2,6-Diaminoheptanedioate  (cytosol)
   Genes: WP_027851011.1

5. Diaminopimelate decarboxylase, EC 4.1.1.20
   Meso-2,6-Diaminoheptanedioate + H+ → CO2 + L-Lysine  (cytosol)
   Genes: WP_027851010.1

6. Dihydrodipicolinate synthase
   L-Aspartate 4-semialdehyde + Pyruvate → 2,3-Dihydrodipicolinate + H+ + 2 H2O  (cytosol)
   Genes: WP_027849952.1

7. Dihydrodipicolinate reductase (NADPH), EC 1.3.1.26
   2,3-Dihydrodipicolinate + H+ + NADPH → NADP+ + 2,3,4,5-Tetrahydrodipicolinate  (cytosol)
   Genes: WP_027851050.1

8. Threonine synthase, EC 4.2.3.1
   H2O + O-Phospho-L-homoserine → Phosphate + L-Threonine  (cytosol)
   Genes: WP_027852132.1

Genes: WP_027851296.1, WP_027850174.1, WP_036239924.1, WP_027851010.1, WP_027851011.1, WP_027851050.1, WP_027849952.1, WP_027852132.1